# Ubiquinone and other terpenoid-quinone biosynthesis - Thiorhodovibrio frisius
KEGG pathway tfri00130
Organism: Thiorhodovibrio frisius (Prokaryotes > Bacteria > other Gammaproteobacteria > Thiorhodovibrio)
The steps and any description are KEGG's general ones. This genome's genes are matched to them by orthology.
Only part of this genome's gene assignments is listed here.
Class: Metabolism > Metabolism of cofactors and vitamins

Ubiquinone (UQ), also called coenzyme Q, and plastoquinone (PQ) are electron carriers in oxidative phosphorylation and photosynthesis, respectively. The quinoid nucleus of ubiquinone is derived from the shikimate pathway; 4-hydroxybenzoate is directly formed from chorismate in bacteria, while it can be formed from either chorismate or tyrosine in yeast. The following biosynthesis of terpenoid moiety involves reactions of prenylation, decarboxylation, and three hydroxylations alternating with three methylations. The order of these reactions are somewhat different between bacteria and yeast. Phylloquinone (vitamin K1), menaquinone (vitamin K2), and tocopherol (vitamin E) are fat-soluble vitamins. Phylloquinone is a compound present in all photosynthetic plants serving as a cofactor for photosystem I-mediated electron transport. Menaquinone is an obligatory component of the electron-transfer pathway in bacteria.

Menaquinone biosynthesis, chorismate (+ polyprenyl-PP) => menaquinol (module M00116, partly present)
Step 1: Chorismate <=> Isochorismate (R01717, EC 5.4.4.2). Catalysed by menaquinone-specific isochorismate synthase: menF (Thiofri_02987).
Step 2: Isochorismate => 2-Succinyl-5-enolpyruvyl-6-hydroxy-3-cyclohexene-1-carboxylate. Isochorismate + 2-Oxoglutarate <=> 2-Succinyl-5-enolpyruvyl-6-hydroxy-3-cyclohexene-1-carboxylate + CO2 (R08165, EC 2.2.1.9). Catalysed by 2-succinyl-5-enolpyruvyl-6-hydroxy-3-cyclohexene-1-carboxylate synthase: menD (Thiofri_02988).
Step 3: 2-Succinyl-5-enolpyruvyl-6-hydroxy-3-cyclohexene-1-carboxylate => (1R,6R)-6-Hydroxy-2-succinylcyclohexa-2,4-diene-1-carboxylate. 2-Succinyl-5-enolpyruvyl-6-hydroxy-3-cyclohexene-1-carboxylate <=> (1R,6R)-6-Hydroxy-2-succinylcyclohexa-2,4-diene-1-carboxylate + Pyruvate (R08166, EC 4.2.99.20). Catalysed by 2-succinyl-6-hydroxy-2,4-cyclohexadiene-1-carboxylate synthase: menH (Thiofri_02992).
Step 4: (1R,6R)-6-Hydroxy-2-succinylcyclohexa-2,4-diene-1-carboxylate => 2-Succinylbenzoate. Reaction R04031.
Step 5: 2-Succinylbenzoate => 2-Succinylbenzoyl-CoA. ATP + 2-Succinylbenzoate + CoA <=> AMP + Diphosphate + 2-Succinylbenzoyl-CoA (R04030, EC 6.2.1.26). Catalysed by o-succinylbenzoate---CoA ligase: menE (Thiofri_01517).
Step 6: 2-Succinylbenzoyl-CoA <=> 1,4-Dihydroxy-2-naphthoyl-CoA. 2-Succinylbenzoyl-CoA <=> 1,4-Dihydroxy-2-naphthoyl-CoA + H2O (R07263, EC 4.1.3.36). Catalysed by naphthoate synthase: menB (Thiofri_02989).
Step 7: 1,4-Dihydroxy-2-naphthoyl-CoA => 1,4-Dihydroxy-2-naphthoate. 1,4-Dihydroxy-2-naphthoyl-CoA + H2O <=> 1,4-Dihydroxy-2-naphthoate + CoA (R07262, EC 3.1.2.28). Catalysed by 1,4-dihydroxy-2-naphthoyl-CoA hydrolase: Thiofri_02673.
Step 8: 1,4-Dihydroxy-2-naphthoate + all-trans-Polyprenyl diphosphate => Demethylmenaquinol. all-trans-Polyprenyl diphosphate + 1,4-Dihydroxy-2-naphthoate <=> Demethylmenaquinol + Diphosphate + CO2 (R10757, EC 2.5.1.74). Catalysed by 1,4-dihydroxy-2-naphthoate polyprenyltransferase: menA (Thiofri_02990).
Step 9: Demethylmenaquinol => Menaquinol. Demethylmenaquinol + S-Adenosyl-L-methionine <=> Menaquinol + S-Adenosyl-L-homocysteine (R09736, EC 2.1.1.163). Catalysed by demethylmenaquinone methyltransferase / 2-methoxy-6-polyprenyl-1,4-benzoquinol methylase: ubiE_2 (Thiofri_04174).

Ubiquinone biosynthesis, O2-independent, prokaryotes, chorismate (+ polyprenyl-PP) => ubiquinol (module M00989, partly present)
Step 1: Chorismate <=> 4-Hydroxybenzoate. Reaction R01302.
Step 2: 4-Hydroxybenzoate + all-trans-Polyprenyl diphosphate => 4-Hydroxy-3-polyprenylbenzoate. all-trans-Polyprenyl diphosphate + 4-Hydroxybenzoate <=> 4-Hydroxy-3-polyprenylbenzoate + Diphosphate (R05000, EC 2.5.1.39). Catalysed by 4-hydroxybenzoate polyprenyltransferase: ubiA (Thiofri_03577).
Step 3: 4-Hydroxy-3-polyprenylbenzoate => 2-Polyprenylphenol. 2-Polyprenylphenol + CO2 <=> 4-Hydroxy-3-polyprenylbenzoate (R04985, EC 4.1.1.98). Catalysed by 4-hydroxy-3-polyprenylbenzoate decarboxylase: ubiD (Thiofri_01099).
Step 4: 2-Polyprenylphenol => 2-Polyprenyl-6-hydroxyphenol. 2-Polyprenylphenol + Prephenate + Acceptor <=> 2-Polyprenyl-6-hydroxyphenol + Phenylpyruvate + CO2 + Reduced acceptor (R13439, EC 1.97.1.15). Catalysed by 2-(all-trans-polyprenyl)phenol 6-hydroxylase (prephenate) UbiU: yhbU_1 (Thiofri_02233).
Step 5: 2-Polyprenyl-6-hydroxyphenol => 2-Polyprenyl-6-methoxyphenol. 2-Polyprenyl-6-hydroxyphenol + S-Adenosyl-L-methionine <=> 2-Polyprenyl-6-methoxyphenol + S-Adenosyl-L-homocysteine (R08769, EC 2.1.1.222). Catalysed by 2-polyprenyl-6-hydroxyphenyl methylase / 3-demethylubiquinone-9 3-methyltransferase: ubiG_2 (Thiofri_01234), ubiG_3 (Thiofri_03761).
Step 6: 2-Polyprenyl-6-methoxyphenol => 2-Methoxy-6-all-trans-polyprenyl-1,4-benzoquinol. 2-Polyprenyl-6-methoxyphenol + Prephenate + Acceptor <=> 2-Methoxy-6-all-trans-polyprenyl-1,4-benzoquinol + Phenylpyruvate + CO2 + Reduced acceptor (R13440, EC 1.97.1.15). Catalysed by 2-(all-trans-polyprenyl)phenol 6-hydroxylase (prephenate) UbiU: yhbU_1.
Step 7: 2-Methoxy-6-all-trans-polyprenyl-1,4-benzoquinol => 5-Methoxy-2-methyl-3-(all-trans-polyprenyl)benzene-1,4-diol. S-Adenosyl-L-methionine + 2-Methoxy-6-all-trans-polyprenyl-1,4-benzoquinol <=> S-Adenosyl-L-homocysteine + 5-Methoxy-2-methyl-3-(all-trans-polyprenyl)benzene-1,4-diol (R09737, EC 2.1.1.201). Catalysed by demethylmenaquinone methyltransferase / 2-methoxy-6-polyprenyl-1,4-benzoquinol methylase: ubiE_2.
Step 8: 5-Methoxy-2-methyl-3-(all-trans-polyprenyl)benzene-1,4-diol => 3-Demethylubiquinol. 5-Methoxy-2-methyl-3-(all-trans-polyprenyl)benzene-1,4-diol + Prephenate + Acceptor <=> 3-Demethylubiquinol + Phenylpyruvate + CO2 + Reduced acceptor (R13441, EC 1.97.1.15). Catalysed by 2-(all-trans-polyprenyl)phenol 6-hydroxylase (prephenate) UbiU: yhbU_1.
Step 9: 3-Demethylubiquinol => Ubiquinol. S-Adenosyl-L-methionine + 3-Demethylubiquinol <=> S-Adenosyl-L-homocysteine + Ubiquinol (R12657, EC 2.1.1.64). Catalysed by 2-polyprenyl-6-hydroxyphenyl methylase / 3-demethylubiquinone-9 3-methyltransferase: ubiG_2, ubiG_3.

Ubiquinone biosynthesis, prokaryotes, chorismate (+ polyprenyl-PP) => ubiquinol (module M00117, partly present)
Step 1: Chorismate <=> 4-Hydroxybenzoate. Reaction R01302.
Step 2: 4-Hydroxybenzoate + all-trans-Polyprenyl diphosphate => 4-Hydroxy-3-polyprenylbenzoate. Reaction R05000 (ubiA), as in step 2 of module M00989.
Step 3: 4-Hydroxy-3-polyprenylbenzoate => 2-Polyprenylphenol. Reaction R04985 (ubiD), as in step 3 of module M00989.
Step 4: 2-Polyprenylphenol => 2-Polyprenyl-6-hydroxyphenol. Reaction R08768.
Step 5: 2-Polyprenyl-6-hydroxyphenol => 2-Polyprenyl-6-methoxyphenol. Reaction R08769 (ubiG_2, ubiG_3), as in step 5 of module M00989.
Step 6: 2-Polyprenyl-6-methoxyphenol => 2-Methoxy-6-all-trans-polyprenyl-1,4-benzoquinol. 2-Polyprenyl-6-methoxyphenol + Oxygen <=> 2-Methoxy-6-all-trans-polyprenyl-1,4-benzoquinol + H2O (R12658, EC 1.14.13.-). Catalysed by 2-octaprenyl-6-methoxyphenol hydroxylase: ubiH (Thiofri_04437).
Step 7: 2-Methoxy-6-all-trans-polyprenyl-1,4-benzoquinol => 5-Methoxy-2-methyl-3-(all-trans-polyprenyl)benzene-1,4-diol. Reaction R09737 (ubiE_2), as in step 7 of module M00989.
Step 8: 5-Methoxy-2-methyl-3-(all-trans-polyprenyl)benzene-1,4-diol => 3-Demethylubiquinol. 5-Methoxy-2-methyl-3-(all-trans-polyprenyl)benzene-1,4-diol + Reduced acceptor + Oxygen <=> 3-Demethylubiquinol + Acceptor + H2O (R12067, EC 1.14.99.60). Catalysed by 3-demethoxyubiquinol 3-hydroxylase: ubiF (Thiofri_04438); 3-demethoxyubiquinol 3-hydroxylase: coq7 (Thiofri_03881).
Step 9: 3-Demethylubiquinol => Ubiquinol. Reaction R12657 (ubiG_2, ubiG_3), as in step 9 of module M00989.

Further reactions
- Links 2-Polyprenyl-3-methyl-6-methoxy-1,4-benzoquinone and 2-Polyprenyl-3-methyl-5-hydroxy-6-methoxy-1,4-benzoquinone. 2-Polyprenyl-3-methyl-6-methoxy-1,4-benzoquinone + Reduced acceptor + Oxygen <=> 2-Polyprenyl-3-methyl-5-hydroxy-6-methoxy-1,4-benzoquinone + Acceptor + H2O (R08775, EC 1.14.13.-). Catalysed by 3-demethoxyubiquinol 3-hydroxylase: ubiF; 3-demethoxyubiquinol 3-hydroxylase: coq7.
- 2-Polyprenyl-6-methoxyphenol + Oxygen <=> 2-Polyprenyl-6-methoxy-1,4-benzoquinone + H2O (R08773, EC 1.14.13.-). Catalysed by 2-octaprenyl-6-methoxyphenol hydroxylase: ubiH.
- 2-Polyprenyl-6-methoxy-1,4-benzoquinone + S-Adenosyl-L-methionine <=> 2-Polyprenyl-3-methyl-6-methoxy-1,4-benzoquinone + S-Adenosyl-L-homocysteine (R08774). Catalysed by demethylmenaquinone methyltransferase / 2-methoxy-6-polyprenyl-1,4-benzoquinol methylase: ubiE_2.
